A KEGG organism pathway
Organism: Phreatobacter cathodiphilus (Prokaryotes > Bacteria > Alphaproteobacteria > Phreatobacter)
The steps and any description are KEGG's general ones. This genome's genes are matched to them by orthology.

Reaction sequence 1:
1. Tetrahydrofolate <=> 5,10-Methylenetetrahydrofolate. 5,10-Methylenetetrahydrofolate + Glycine + H2O <=> Tetrahydrofolate + L-Serine (R00945, EC 2.1.2.1). Catalysed by glycine hydroxymethyltransferase: glyA (C6569_04145).
2. 5,10-Methylenetetrahydrofolate <=> 5,10-Methenyltetrahydrofolate. 5,10-Methylenetetrahydrofolate + NADP+ <=> 5,10-Methenyltetrahydrofolate + NADPH (R01220, EC 1.5.1.5). Catalysed by methylenetetrahydrofolate dehydrogenase (NADP+) / methenyltetrahydrofolate cyclohydrolase: C6569_14640.
3. 5,10-Methenyltetrahydrofolate <=> 10-Formyltetrahydrofolate. 5,10-Methenyltetrahydrofolate + H2O <=> 10-Formyltetrahydrofolate + H+ (R01655, EC 3.5.4.9). Catalysed by methylenetetrahydrofolate dehydrogenase (NADP+) / methenyltetrahydrofolate cyclohydrolase: C6569_14640.
4. 10-Formyltetrahydrofolate <=> Tetrahydrofolate. Tetrahydrofolate + Formate + ATP <=> ADP + Orthophosphate + 10-Formyltetrahydrofolate (R00943, EC 6.3.4.3). Catalysed by formate--tetrahydrofolate ligase: C6569_21590.

Reaction sequence 2 (genes listed for only part of it):
1. L-Methionine => S-Adenosyl-L-methionine. Orthophosphate + Diphosphate + S-Adenosyl-L-methionine <=> ATP + L-Methionine + H2O (R00177, EC 2.5.1.6). Catalysed by S-adenosylmethionine synthetase: C6569_01610.
2. S-Adenosyl-L-methionine => S-Adenosyl-L-homocysteine. Reaction R04858. No gene is listed for this step.
3. S-Adenosyl-L-homocysteine => L-Homocysteine. S-Adenosyl-L-homocysteine + H2O <=> Adenosine + L-Homocysteine (R00192, EC 3.13.2.1). Catalysed by adenosylhomocysteinase: C6569_21130.
4. L-Serine + L-Homocysteine => L-Cystathionine. Reaction R01290. No gene is listed for this step.

Further reactions:
5-Methyltetrahydrofolate <=> Tetrahydrofolate. 5-Methyltetrahydrofolate + L-Homocysteine <=> Tetrahydrofolate + L-Methionine (R00946, EC 2.1.1.13). Catalysed by 5-methyltetrahydrofolate--homocysteine methyltransferase: C6569_11100, C6569_11110.
Tetrahydrofolate <=> 5,10-Methylenetetrahydrofolate. [Protein]-S8-aminomethyldihydrolipoyllysine + Tetrahydrofolate <=> Dihydrolipoylprotein + 5,10-Methylenetetrahydrofolate + Ammonia (R04125, EC 2.1.2.10). Catalysed by glycine cleavage system T protein (aminomethyltransferase): C6569_03470.
5,10-Methylenetetrahydrofolate <=> Dihydrofolate. dUMP + 5,10-Methylenetetrahydrofolate <=> Dihydrofolate + dTMP (R02101, EC 2.1.1.45). Catalysed by thymidylate synthase: C6569_00340, C6569_00345.
Dihydrofolate <=> Tetrahydrofolate. Tetrahydrofolate + NAD+ <=> Dihydrofolate + NADH + H+ (R00936, EC 1.5.1.3). Catalysed by dihydrofolate reductase: C6569_00380.
Dihydrofolate <=> Tetrahydrofolate. Tetrahydrofolate + NADP+ <=> Dihydrofolate + NADPH + H+ (R00939, EC 1.5.1.3). Catalysed by dihydrofolate reductase: C6569_00380.
5,10-Methylenetetrahydrofolate => 5-Methyltetrahydrofolate. 5-Methyltetrahydrofolate + NAD+ <=> 5,10-Methylenetetrahydrofolate + NADH + H+ (R07168, EC 1.5.1.54). Catalysed by methylenetetrahydrofolate reductase (NADH): metF (C6569_11115).
5,10-Methenyltetrahydrofolate => Folinic acid. Folinic acid <=> 5,10-Methenyltetrahydrofolate + H2O (R02300, EC 2.1.2.10). Catalysed by glycine cleavage system T protein (aminomethyltransferase): C6569_03470.
Folinic acid => 5,10-Methenyltetrahydrofolate. ATP + Folinic acid + H+ <=> ADP + Orthophosphate + 5,10-Methenyltetrahydrofolate (R02301, EC 6.3.3.2). Catalysed by 5-formyltetrahydrofolate cyclo-ligase: C6569_01475.
5,10-Methenyltetrahydrofolate => Tetrahydrofolate. 5'-Phosphoribosylglycinamide + 5,10-Methenyltetrahydrofolate + H2O <=> 5'-Phosphoribosyl-N-formylglycinamide + Tetrahydrofolate (R04326, EC 2.1.2.2). Catalysed by phosphoribosylglycinamide formyltransferase 1: C6569_05445.
10-Formyltetrahydrofolate <=> Tetrahydrofolate. 10-Formyltetrahydrofolate + 5'-Phosphoribosylglycinamide <=> Tetrahydrofolate + 5'-Phosphoribosyl-N-formylglycinamide (R04325, EC 2.1.2.2). Catalysed by phosphoribosylglycinamide formyltransferase 1: C6569_05445.
10-Formyltetrahydrofolate <=> Tetrahydrofolate. 10-Formyltetrahydrofolate + 1-(5'-Phosphoribosyl)-5-amino-4-imidazolecarboxamide <=> Tetrahydrofolate + 1-(5'-Phosphoribosyl)-5-formamido-4-imidazolecarboxamide (R04560, EC 2.1.2.3). Catalysed by phosphoribosylaminoimidazolecarboxamide formyltransferase / IMP cyclohydrolase: purH (C6569_17270).
Folate => Tetrahydrofolate. Tetrahydrofolate + 2 NAD+ <=> Folate + 2 NADH + 2 H+ (R00937, EC 1.5.1.3). Catalysed by dihydrofolate reductase: C6569_00380.
Folate => Tetrahydrofolate. Tetrahydrofolate + 2 NADP+ <=> Folate + 2 NADPH + 2 H+ (R00940, EC 1.5.1.3). Catalysed by dihydrofolate reductase: C6569_00380.
Folate <=> Dihydrofolate. Dihydrofolate + NAD+ <=> Folate + NADH + H+ (R02235, EC 1.5.1.3). Catalysed by dihydrofolate reductase: C6569_00380.
Folate <=> Dihydrofolate. Dihydrofolate + NADP+ <=> Folate + NADPH + H+ (R02236, EC 1.5.1.3). Catalysed by dihydrofolate reductase: C6569_00380.

Other genes on the map:
C6569_03480: aminomethyl-transferring glycine dehydrogenase [K00282; EC 1.4.4.2]
C6569_03485: glycine dehydrogenase (aminomethyl-transferring) [K00283; EC 1.4.4.2]
C6569_01315: dihydrolipoyl dehydrogenase [K00382; EC 1.8.1.4]
lpdA (C6569_07510): dihydrolipoyl dehydrogenase [K00382; EC 1.8.1.4]
gcvH (C6569_03475): glycine cleavage system protein H [K02437]

This pathway is One carbon pool by folate - Phreatobacter cathodiphilus.
KEGG pathway phr00670
Class: Metabolism > Metabolism of cofactors and vitamins

Modules complete in this genome:
C1-unit interconversion, prokaryotes (M00140)
Glycine cleavage system (M00621)
